A KEGG organism pathway
Organism: Nostoc flagelliforme (Prokaryotes > Bacteria > Cyanobacteriota > Nostoc)
Projected from a reference pathway through KEGG orthologs, so not all of it need apply to this organism.

Reaction sequence 1:
1. 5-Phospho-alpha-D-ribose 1-diphosphate + L-Glutamine => 5-Phosphoribosylamine. 5-Phosphoribosylamine + Diphosphate + L-Glutamate <=> L-Glutamine + 5-Phospho-alpha-D-ribose 1-diphosphate + H2O (R01072, EC 2.4.2.14). Catalysed by amidophosphoribosyltransferase: COO91_02320.
2. 5-Phosphoribosylamine => 5'-Phosphoribosylglycinamide. ATP + 5-Phosphoribosylamine + Glycine <=> ADP + Orthophosphate + 5'-Phosphoribosylglycinamide (R04144, EC 6.3.4.13). Catalysed by phosphoribosylamine---glycine ligase: COO91_00167.
3. 5'-Phosphoribosylglycinamide => 5'-Phosphoribosyl-N-formylglycinamide. 10-Formyltetrahydrofolate + 5'-Phosphoribosylglycinamide <=> Tetrahydrofolate + 5'-Phosphoribosyl-N-formylglycinamide (R04325, EC 2.1.2.2). Catalysed by phosphoribosylglycinamide formyltransferase 1: COO91_06254. Alternatively: Formate + ATP + 5'-Phosphoribosylglycinamide <=> ADP + Orthophosphate + 5'-Phosphoribosyl-N-formylglycinamide (R06974, EC 6.3.1.21). Catalysed by phosphoribosylglycinamide formyltransferase 2: COO91_04718.
4. 5'-Phosphoribosyl-N-formylglycinamide => 2-(Formamido)-N1-(5'-phosphoribosyl)acetamidine. ATP + 5'-Phosphoribosyl-N-formylglycinamide + L-Glutamine + H2O <=> ADP + Orthophosphate + 2-(Formamido)-N1-(5'-phosphoribosyl)acetamidine + L-Glutamate (R04463, EC 6.3.5.3). Catalysed by phosphoribosylformylglycinamidine synthase subunit PurS: COO91_00471; phosphoribosylformylglycinamidine synthase subunit PurQ / glutaminase: COO91_00473; phosphoribosylformylglycinamidine synthase subunit PurL: COO91_02321.
5. 2-(Formamido)-N1-(5'-phosphoribosyl)acetamidine => Aminoimidazole ribotide. ATP + 2-(Formamido)-N1-(5'-phosphoribosyl)acetamidine <=> ADP + Orthophosphate + Aminoimidazole ribotide (R04208, EC 6.3.3.1). Catalysed by phosphoribosylformylglycinamidine cyclo-ligase: COO91_00325.
6. Aminoimidazole ribotide => 5-Carboxyamino-1-(5-phospho-D-ribosyl)imidazole. ATP + Aminoimidazole ribotide + HCO3- <=> ADP + Orthophosphate + 5-Carboxyamino-1-(5-phospho-D-ribosyl)imidazole (R07404, EC 6.3.4.18). Catalysed by 5-(carboxyamino)imidazole ribonucleotide synthase: COO91_04248.
7. 5-Carboxyamino-1-(5-phospho-D-ribosyl)imidazole <=> 1-(5-Phospho-D-ribosyl)-5-amino-4-imidazolecarboxylate (R07405, EC 5.4.99.18). Catalysed by 5-(carboxyamino)imidazole ribonucleotide mutase: COO91_01533.
8. 1-(5-Phospho-D-ribosyl)-5-amino-4-imidazolecarboxylate <=> 1-(5'-Phosphoribosyl)-5-amino-4-(N-succinocarboxamide)-imidazole. ATP + 1-(5-Phospho-D-ribosyl)-5-amino-4-imidazolecarboxylate + L-Aspartate <=> ADP + Orthophosphate + 1-(5'-Phosphoribosyl)-5-amino-4-(N-succinocarboxamide)-imidazole (R04591, EC 6.3.2.6). Catalysed by phosphoribosylaminoimidazole-succinocarboxamide synthase: COO91_03901.
9. 1-(5'-Phosphoribosyl)-5-amino-4-(N-succinocarboxamide)-imidazole <=> 1-(5'-Phosphoribosyl)-5-amino-4-imidazolecarboxamide. 1-(5'-Phosphoribosyl)-5-amino-4-(N-succinocarboxamide)-imidazole <=> Fumarate + 1-(5'-Phosphoribosyl)-5-amino-4-imidazolecarboxamide (R04559, EC 4.3.2.2). Catalysed by adenylosuccinate lyase: COO91_03491.
10. 1-(5'-Phosphoribosyl)-5-amino-4-imidazolecarboxamide => 1-(5'-Phosphoribosyl)-5-formamido-4-imidazolecarboxamide. 10-Formyltetrahydrofolate + 1-(5'-Phosphoribosyl)-5-amino-4-imidazolecarboxamide <=> Tetrahydrofolate + 1-(5'-Phosphoribosyl)-5-formamido-4-imidazolecarboxamide (R04560, EC 2.1.2.3). Catalysed by phosphoribosylaminoimidazolecarboxamide formyltransferase / IMP cyclohydrolase: COO91_01723.
11. 1-(5'-Phosphoribosyl)-5-formamido-4-imidazolecarboxamide <=> IMP. IMP + H2O <=> 1-(5'-Phosphoribosyl)-5-formamido-4-imidazolecarboxamide (R01127, EC 3.5.4.10). Catalysed by phosphoribosylaminoimidazolecarboxamide formyltransferase / IMP cyclohydrolase: COO91_01723.

Reaction sequence 2 (genes listed for only part of it):
1. AMP => IMP. Reaction R00181. No gene is listed for this step.
2. IMP => Inosine. IMP + H2O <=> Inosine + Orthophosphate (R01126, EC 3.1.3.5). Catalysed by 5'/3'-nucleotidase: COO91_02180, COO91_02241; 5'-nucleotidase / UDP-sugar diphosphatase: COO91_08785.
3. From the substrate of step 1: AMP => Adenosine. AMP + H2O <=> Adenosine + Orthophosphate (R00183, EC 3.1.3.5). Catalysed by 5'/3'-nucleotidase: COO91_02180, COO91_02241; 5'-nucleotidase / UDP-sugar diphosphatase: COO91_08785.
4. Adenosine => Inosine. Adenosine + H2O <=> Inosine + Ammonia (R01560, EC 3.5.4.4). Catalysed by adenosine deaminase: COO91_06284; purine-nucleoside/S-methyl-5'-thioadenosine phosphorylase / adenosine deaminase: COO91_06667.
5. Inosine <=> Hypoxanthine. Inosine + Orthophosphate <=> Hypoxanthine + alpha-D-Ribose 1-phosphate (R01863, EC 2.4.2.1). Catalysed by purine-nucleoside/S-methyl-5'-thioadenosine phosphorylase / adenosine deaminase: COO91_06667.
6. Hypoxanthine => Xanthine. Hypoxanthine + NAD+ + H2O <=> Xanthine + NADH + H+ (R01768, EC 1.17.1.4). Catalysed by xanthine dehydrogenase YagR molybdenum-binding subunit: COO91_01330, COO91_02947; xanthine dehydrogenase YagS FAD-binding subunit: COO91_01329, COO91_02948; xanthine dehydrogenase YagT iron-sulfur-binding subunit: COO91_01328, COO91_02949.
7. Xanthine => Urate. Xanthine + NAD+ + H2O <=> Urate + NADH + H+ (R02103, EC 1.17.1.4). Catalysed by xanthine dehydrogenase YagR molybdenum-binding subunit: COO91_01330, COO91_02947; xanthine dehydrogenase YagS FAD-binding subunit: COO91_01329, COO91_02948; xanthine dehydrogenase YagT iron-sulfur-binding subunit: COO91_01328, COO91_02949.

Reaction sequence 3:
1. IMP => Xanthosine 5'-phosphate. IMP + NAD+ + H2O <=> Xanthosine 5'-phosphate + NADH + H+ (R01130, EC 1.1.1.205). Catalysed by IMP dehydrogenase: COO91_03017.
2. Xanthosine 5'-phosphate => GMP. ATP + Xanthosine 5'-phosphate + Ammonia <=> AMP + Diphosphate + GMP (R01230, EC 6.3.5.2). Catalysed by GMP synthase (glutamine-hydrolysing): COO91_07045. Alternatively: ATP + Xanthosine 5'-phosphate + L-Glutamine + H2O <=> AMP + Diphosphate + GMP + L-Glutamate (R01231, EC 6.3.5.2). Catalysed by GMP synthase (glutamine-hydrolysing): COO91_07045.
3. GMP <=> GDP. ATP + GMP <=> ADP + GDP (R00332, EC 2.7.4.8). Catalysed by guanylate kinase: COO91_04548.
4. GDP <=> GTP. ATP + GDP <=> ADP + GTP (R00330, EC 2.7.4.6). Catalysed by nucleoside-diphosphate kinase: COO91_07230.

Reaction sequence 4:
1. IMP => N6-(1,2-Dicarboxyethyl)-AMP. GTP + IMP + L-Aspartate <=> GDP + Orthophosphate + N6-(1,2-Dicarboxyethyl)-AMP (R01135, EC 6.3.4.4). Catalysed by adenylosuccinate synthase: COO91_00450.
2. N6-(1,2-Dicarboxyethyl)-AMP => AMP. N6-(1,2-Dicarboxyethyl)-AMP <=> Fumarate + AMP (R01083, EC 4.3.2.2). Catalysed by adenylosuccinate lyase: COO91_03491.
3. AMP <=> ADP. ATP + AMP <=> 2 ADP (R00127, EC 2.7.4.3). Catalysed by adenylate kinase: COO91_03263, COO91_06609.
4. ADP <=> ATP. ATP + NDP <=> ADP + Nucleoside triphosphate (R00331, EC 2.7.4.6). Catalysed by nucleoside-diphosphate kinase: COO91_07230.

Reaction sequence 5:
1. ADP => dADP. dADP + Thioredoxin disulfide + H2O <=> Thioredoxin + ADP (R02017, EC 1.17.4.1). Catalysed by ribonucleoside-diphosphate reductase beta chain: COO91_07133.
2. dADP <=> dATP. ATP + dADP <=> ADP + dATP (R01137, EC 2.7.4.6). Catalysed by nucleoside-diphosphate kinase: COO91_07230.
3. New starting compound: GDP => dGDP. dGDP + Thioredoxin disulfide + H2O <=> GDP + Thioredoxin (R02019, EC 1.17.4.1). Catalysed by ribonucleoside-diphosphate reductase beta chain: COO91_07133.
4. dGDP <=> dGTP. ATP + dGDP <=> ADP + dGTP (R01857, EC 2.7.4.6). Catalysed by nucleoside-diphosphate kinase: COO91_07230.
5. New starting compound: CDP => dCDP. dCDP + Thioredoxin disulfide + H2O <=> Thioredoxin + CDP (R02024, EC 1.17.4.1). Catalysed by ribonucleoside-diphosphate reductase beta chain: COO91_07133.
6. dCDP => dCTP. ATP + dCDP <=> ADP + dCTP (R02326, EC 2.7.4.6). Catalysed by nucleoside-diphosphate kinase: COO91_07230.
7. New starting compound: UDP => dUDP. dUDP + Thioredoxin disulfide + H2O <=> Thioredoxin + UDP (R02018, EC 1.17.4.1). Catalysed by ribonucleoside-diphosphate reductase beta chain: COO91_07133.
8. dUDP => dUTP. ATP + dUDP <=> ADP + dUTP (R02331, EC 2.7.4.6). Catalysed by nucleoside-diphosphate kinase: COO91_07230.

Reaction sequence 6 (genes listed for only part of it):
1. GMP => Guanosine. GMP + H2O <=> Guanosine + Orthophosphate (R01227, EC 3.1.3.5). Catalysed by 5'/3'-nucleotidase: COO91_02180, COO91_02241; 5'-nucleotidase / UDP-sugar diphosphatase: COO91_08785.
2. Guanosine <=> Guanine. Guanosine + Orthophosphate <=> Guanine + alpha-D-Ribose 1-phosphate (R02147, EC 2.4.2.1). Catalysed by purine-nucleoside/S-methyl-5'-thioadenosine phosphorylase / adenosine deaminase: COO91_06667.
3. Guanine => Xanthine. Reaction R01676. No gene is listed for this step.
4. Xanthine => Urate. Reaction R02103 (COO91_01330, COO91_02947, COO91_01329, COO91_02948, COO91_01328, COO91_02949), as in step 7 of reaction sequence 2.

Further reactions:
* Urate => 5-Hydroxyisourate. Urate + NADH + H+ + Oxygen <=> 5-Hydroxyisourate + NAD+ + H2O (R09514, EC 1.14.13.113). Catalysed by FAD-dependent urate hydroxylase: COO91_07974.
* D-Ribose 5-phosphate => 5-Phospho-alpha-D-ribose 1-diphosphate. ATP + D-Ribose 5-phosphate <=> AMP + 5-Phospho-alpha-D-ribose 1-diphosphate (R01049, EC 2.7.6.1). Catalysed by ribose-phosphate pyrophosphokinase: COO91_07569.
* 1-(5'-Phosphoribosyl)-5-amino-4-imidazolecarboxamide <=> 5-Amino-4-imidazolecarboxyamide. 1-(5'-Phosphoribosyl)-5-amino-4-imidazolecarboxamide + Diphosphate <=> 5-Amino-4-imidazolecarboxyamide + 5-Phospho-alpha-D-ribose 1-diphosphate (R04378, EC 2.4.2.7). Catalysed by adenine phosphoribosyltransferase: COO91_02314.
* dAMP <=> dADP. ATP + dAMP <=> ADP + dADP (R01547, EC 2.7.4.3). Catalysed by adenylate kinase: COO91_03263, COO91_06609.
* dAMP <=> Deoxyadenosine. dAMP + H2O <=> Deoxyadenosine + Orthophosphate (R02088, EC 3.1.3.5). Catalysed by 5'/3'-nucleotidase: COO91_02180, COO91_02241; 5'-nucleotidase / UDP-sugar diphosphatase: COO91_08785.
* Deoxyadenosine => Deoxyinosine. Deoxyadenosine + H2O <=> Deoxyinosine + Ammonia (R02556, EC 3.5.4.4). Catalysed by adenosine deaminase: COO91_06284.
* AMP <=> Adenine. AMP + Diphosphate <=> Adenine + 5-Phospho-alpha-D-ribose 1-diphosphate (R00190, EC 2.4.2.7). Catalysed by adenine phosphoribosyltransferase: COO91_02314.
* Adenosine <=> Adenine. Adenosine + Orthophosphate <=> Adenine + alpha-D-Ribose 1-phosphate (R01561, EC 2.4.2.1). Catalysed by purine-nucleoside/S-methyl-5'-thioadenosine phosphorylase / adenosine deaminase: COO91_06667.
* Xanthosine 5'-phosphate => Xanthosine. Xanthosine 5'-phosphate + H2O <=> Xanthosine + Orthophosphate (R02719, EC 3.1.3.5). Catalysed by 5'/3'-nucleotidase: COO91_02180, COO91_02241; 5'-nucleotidase / UDP-sugar diphosphatase: COO91_08785.
* Urea => HCO3- + Ammonia. Urea + 2 H2O <=> HCO3- + 2 Ammonia (R13420, EC 3.5.1.5). Catalysed by urease subunit alpha: COO91_02346; urease subunit beta: COO91_02345; urease subunit gamma: COO91_02344.
* ADP => P1,P4-Bis(5'-adenosyl)tetraphosphate. ADP + ATP <=> Orthophosphate + P1,P4-Bis(5'-adenosyl)tetraphosphate (R00126, EC 2.7.7.53). Catalysed by sulfate adenylyltransferase (ADP) / ATP adenylyltransferase: COO91_05391.
* ATP => 3',5'-Cyclic AMP. ATP <=> 3',5'-Cyclic AMP + Diphosphate (R00089, EC 4.6.1.1). Catalysed by adenylate cyclase: COO91_00426, COO91_01064, COO91_03898, COO91_06033, COO91_07014.
* ATP => dATP. dATP + Thioredoxin disulfide + H2O <=> ATP + Thioredoxin (R02014, EC 1.17.4.2). Catalysed by ribonucleotide reductase, class II: COO91_06145.
* dGTP => dGMP. dGTP + H2O <=> dGMP + Diphosphate (R01855, EC 3.6.1.-). Catalysed by XTP/dITP diphosphohydrolase: COO91_04124.
* dGMP <=> Deoxyguanosine. dGMP + H2O <=> Deoxyguanosine + Orthophosphate (R01968, EC 3.1.3.5). Catalysed by 5'/3'-nucleotidase: COO91_02180, COO91_02241; 5'-nucleotidase / UDP-sugar diphosphatase: COO91_08785.
* dGMP <=> dGDP. ATP + dGMP <=> ADP + dGDP (R02090, EC 2.7.4.8). Catalysed by guanylate kinase: COO91_04548.
* N6-Succino-2-amino-2'-deoxyadenylate => dZMP. N6-Succino-2-amino-2'-deoxyadenylate <=> dZMP + Fumarate (R12851, EC 4.3.2.2). Catalysed by adenylosuccinate lyase: COO91_03491.
* dZMP => dZDP. dZMP + ATP <=> dZDP + ADP (R12852, EC 2.7.4.8). Catalysed by guanylate kinase: COO91_04548.
* dZDP => dZTP. dZDP + ATP <=> dZTP + ADP (R12853, EC 2.7.4.6). Catalysed by nucleoside-diphosphate kinase: COO91_07230.
* GTP => Guanosine 3'-diphosphate 5'-triphosphate. ATP + GTP <=> AMP + Guanosine 3'-diphosphate 5'-triphosphate (R00429, EC 2.7.6.5). Catalysed by GTP diphosphokinase / guanosine-3',5'-bis(diphosphate) 3'-diphosphatase: COO91_03006.
* Guanosine 3'-diphosphate 5'-triphosphate <=> Guanosine 3',5'-bis(diphosphate). Guanosine 3'-diphosphate 5'-triphosphate + H2O <=> Guanosine 3',5'-bis(diphosphate) + Orthophosphate (R03409, EC 3.6.1.11, 3.6.1.40). Catalysed by exopolyphosphatase / guanosine-5'-triphosphate,3'-diphosphate pyrophosphatase: COO91_08936.
* Guanosine 3',5'-bis(diphosphate) <=> GDP. Guanosine 3',5'-bis(diphosphate) + H2O <=> GDP + Diphosphate (R00336, EC 3.1.7.2). Catalysed by GTP diphosphokinase / guanosine-3',5'-bis(diphosphate) 3'-diphosphatase: COO91_03006.
* GTP => 3',5'-Cyclic GMP. GTP <=> 3',5'-Cyclic GMP + Diphosphate (R00434, EC 4.6.1.1). Catalysed by adenylate cyclase: COO91_00426, COO91_01064, COO91_03898, COO91_06033, COO91_07014.
* GTP => dGTP. dGTP + Thioredoxin disulfide + H2O <=> GTP + Thioredoxin (R02020, EC 1.17.4.2). Catalysed by ribonucleotide reductase, class II: COO91_06145.
* IDP <=> ITP. ATP + IDP <=> ADP + ITP (R00722, EC 2.7.4.6). Catalysed by nucleoside-diphosphate kinase: COO91_07230.
* ITP => IMP. ITP + H2O <=> IMP + Diphosphate (R00720, EC 3.6.1.66). Catalysed by XTP/dITP diphosphohydrolase: COO91_04124.
* ADP-ribose => D-Ribose 5-phosphate. ADP-ribose + H2O <=> AMP + D-Ribose 5-phosphate (R01054, EC 3.6.1.13, 3.6.1.-). Catalysed by ADP-ribose diphosphatase: COO91_00194, COO91_08907.
* XTP => Xanthosine 5'-phosphate. XTP + H2O <=> Xanthosine 5'-phosphate + Diphosphate (R02720, EC 3.6.1.66). Catalysed by XTP/dITP diphosphohydrolase: COO91_04124.
* dIDP <=> dITP. ATP + dIDP <=> ADP + dITP (R03530, EC 2.7.4.6). Catalysed by nucleoside-diphosphate kinase: COO91_07230.
* dITP => 2'-Deoxyinosine 5'-phosphate. dITP + H2O <=> 2'-Deoxyinosine 5'-phosphate + Diphosphate (R03531, EC 3.6.1.66). Catalysed by XTP/dITP diphosphohydrolase: COO91_04124.
* 3'-AMP => Adenosine. 3'-AMP + H2O <=> Adenosine + Orthophosphate (R01562, EC 3.1.3.6). Catalysed by 5'/3'-nucleotidase: COO91_02180, COO91_02241.
* Guanosine 3'-phosphate => Guanosine. Guanosine 3'-phosphate + H2O <=> Guanosine + Orthophosphate (R02148, EC 3.1.3.6). Catalysed by 5'/3'-nucleotidase: COO91_02180, COO91_02241.
* Sulfate => Adenylyl sulfate. ATP + Sulfate <=> Diphosphate + Adenylyl sulfate (R00529, EC 2.7.7.4). Catalysed by sulfate adenylyltransferase: COO91_00528.
* Adenylyl sulfate => 3'-Phosphoadenylyl sulfate. ATP + Adenylyl sulfate <=> ADP + 3'-Phosphoadenylyl sulfate (R00509, EC 2.7.1.25). Catalysed by adenylylsulfate kinase: COO91_08802.
* Adenylyl sulfate => P1,P4-Bis(5'-adenosyl)tetraphosphate. Adenylyl sulfate + ATP <=> Sulfate + P1,P4-Bis(5'-adenosyl)tetraphosphate (R01618, EC 2.7.7.53). Catalysed by sulfate adenylyltransferase (ADP) / ATP adenylyltransferase: COO91_05391.

Name of this pathway: Purine metabolism - Nostoc flagelliforme
KEGG pathway nfl00230
Class: Metabolism > Nucleotide metabolism

Modules complete in this genome:
* De novo purine biosynthesis, PRPP + glutamine => IMP (M00048)
* Adenine ribonucleotide biosynthesis, IMP => ADP,ATP (M00049)
* Guanine ribonucleotide biosynthesis, IMP => GDP,GTP (M00050)
* PRPP biosynthesis, ribose-5P => PRPP (M00005)
* Adenine ribonucleotide degradation, AMP => Urate (M00958)
